ecModel_batch (Yeast-Species-GEMs, ec_Dekkera_bruxellensis_GEM): Butanoate metabolism
Organism: Brettanomyces bruxellensis
17 reactions and 8 genes.

1. 2-aceto-2-hydroxybutanoate synthase (arm) (arm_r_0016)
   2-oxobutanoate + H+ + pyruvate -> pmet_r_0016  (mitochondrion)
   Genes: (ILV6 and ILV2) or ILV2

2. 2-aceto-2-hydroxybutanoate synthase (No1) (r_0016No1)
   pmet_r_0016 [mitochondrion] + 2.2957e-06 prot_A0A3F2XZB1 [cytoplasm] + 2.2957e-06 prot_A0A3F2Y878 [cytoplasm] -> (S)-2-acetyl-2-hydroxybutanoate [mitochondrion] + carbon dioxide [mitochondrion]
   Genes: ILV6 and ILV2

3. 2-aceto-2-hydroxybutanoate synthase (No2) (r_0016No2)
   pmet_r_0016 [mitochondrion] + 2.2957e-06 prot_A0A3F2Y878 [cytoplasm] -> (S)-2-acetyl-2-hydroxybutanoate [mitochondrion] + carbon dioxide [mitochondrion]
   Genes: ILV2

4. acetolactate synthase (arm) (arm_r_0097)
   H+ + 2 pyruvate -> pmet_r_0097  (mitochondrion)
   Genes: (ILV6 and ILV2) or ILV2

5. acetolactate synthase (No1) (r_0097No1)
   4.5914e-06 prot_A0A3F2XZB1 [cytoplasm] + 4.5914e-06 prot_A0A3F2Y878 [cytoplasm] + pmet_r_0097 [mitochondrion] -> 2-acetyllactic acid [mitochondrion] + carbon dioxide [mitochondrion]
   Genes: ILV6 and ILV2

6. acetolactate synthase (No2) (r_0097No2)
   4.5914e-06 prot_A0A3F2Y878 [cytoplasm] + pmet_r_0097 [mitochondrion] -> 2-acetyllactic acid [mitochondrion] + carbon dioxide [mitochondrion]
   Genes: ILV2

7. (R,R)-butanediol dehydrogenase (r_0003), EC 1.1.1.4
   (R,R)-2,3-butanediol + NAD -> (R)-acetoin + H+ + NADH  (cytoplasm)
   Genes: BDH1

8. (R,R)-butanediol dehydrogenase (reversible) (r_0003_REV), EC 1.1.1.4
   (R)-acetoin + H+ + NADH -> (R,R)-2,3-butanediol + NAD  (cytoplasm)
   Genes: BDH1

9. 4-aminobutyrate transaminase (r_0068), EC 2.6.1.19
   2-oxoglutarate + gamma-aminobutyrate -> L-glutamate + succinic semialdehyde  (cytoplasm)
   Genes: UGA1

10. glutamate decarboxylase (No1) (r_0469No1)
   H+ + L-glutamate + 4.6874e-06 prot_A0A3F2Y8I8 -> carbon dioxide + gamma-aminobutyrate  (cytoplasm)
   Genes: GAD1

11. succinate-semialdehyde dehydrogenase (NADP) (No1) (r_1023No1)
   H2O + NADP(+) + succinic semialdehyde + 1.2291e-05 prot_A0A3F2Y924 -> 2 H+ + NADPH + succinate  (cytoplasm)
   Genes: UGA2

12. acetyl-CoA C-acetyltransferase (r_0103), EC 2.3.1.9
   2 acetyl-CoA -> acetoacetyl-CoA + coenzyme A  (cytoplasm)
   Genes: ERG10

13. hydroxymethylglutaryl CoA synthase (r_0559), EC 2.3.3.10
   acetoacetyl-CoA + acetyl-CoA + H2O -> 3-hydroxy-3-methylglutaryl-CoA + coenzyme A + H+  (cytoplasm)
   Genes: ERG13

14. acetyl-CoA C-acetyltransferase (reversible) (r_0103_REV), EC 2.3.1.9
   acetoacetyl-CoA + coenzyme A -> 2 acetyl-CoA  (cytoplasm)
   Genes: ERG10

15. acetyl-CoA C-acetyltransferase (r_0104), EC 2.3.1.9
   2 acetyl-CoA -> acetoacetyl-CoA + coenzyme A  (mitochondrion)
   Genes: ERG10

16. hydroxymethylglutaryl CoA synthase (r_0560), EC 2.3.3.10
   acetoacetyl-CoA + acetyl-CoA + H2O -> 3-hydroxy-3-methylglutaryl-CoA + coenzyme A + H+  (mitochondrion)
   Genes: ERG13

17. acetyl-CoA C-acetyltransferase (reversible) (r_0104_REV), EC 2.3.1.9
   acetoacetyl-CoA + coenzyme A -> 2 acetyl-CoA  (mitochondrion)
   Genes: ERG10